Gut microbiome atlas model msp_0539: beta-Alanine metabolism
Organism: unclassified Roseburia (metagenomic species pangenome msp_0539)
3 reactions.
The model file names no subsystems; reactions are grouped by the subsystem or pathway that their identifiers have in BiGG, VMH, KEGG or MetaCyc, so a group may be only a fragment of its pathway.

1. L-Aspartate 1-carboxy-lyase, EC 4.1.1.11, 4.1.1.15
   L-Aspartate + H+ -> CO2 + beta-Alanine  (cytosol)

2. (R)-Pantoate:beta-alanine ligase (AMP-forming), EC 6.3.2.1
   ATP + beta-Alanine + Pantoate -> PPi + AMP + PAN  (cytosol)

3. Propanoyl-CoA:(acceptor) 2,3-oxidoreductase, EC 1.3.99.3
   Acrylyl-CoA + FADH2 -> FAD + Propionyl-CoA  (cytosol)